EMBL GEMs Rickettsia bellii RML369 C: Oxidative Phosphorylation
Organism: Rickettsia bellii RML369 C
13 reactions and 9 genes.
The model file names no subsystems; reactions are grouped by the subsystem or pathway that their identifiers have in BiGG, VMH, KEGG or MetaCyc, so a group may be only a fragment of its pathway.

reaction | equation | compartment | EC | gene rule | PMID
ATPS4rpp: ATP synthase (four protons for one ATP) (periplasm) | ADP [cytosol] + Phosphate [cytosol] + 4 H+ [periplasm] → ATP [cytosol] + 3 H+ [cytosol] + H2O [cytosol] | several | 3.6.3.14 | - | -
CYTBDpp: Cytochrome oxidase bd (ubiquinol-8: 2 protons) (periplasm) | 2 H+ [cytosol] + 0.5 O2 [cytosol] + Ubiquinol-8 [cytosol] → H2O [cytosol] + Ubiquinone-8 [cytosol] + 2 H+ [periplasm] | several | - | WP_011476955.1 and WP_011477191.1 | -
FDH2: Formate dehydrogenase (quinone-8: 2 protons) | Formate [cytosol] + 3 H+ [cytosol] + Ubiquinone-8 [cytosol] → CO2 [cytosol] + Ubiquinol-8 [cytosol] + 2 H+ [extracellular space] | several | 1.2.2.1 | - | -
NADH10: NADH dehydrogenase (menaquinone-8 & 0 protons) | H+ + Menaquinone 8 + Nicotinamide adenine dinucleotide - reduced → Menaquinol 8 + Nicotinamide adenine dinucleotide | cytosol | - | WP_011477571.1 | -
NADH5: NADH dehydrogenase (ubiquinone-8 ) | H+ + Nicotinamide adenine dinucleotide - reduced + Ubiquinone-8 → Nicotinamide adenine dinucleotide + Ubiquinol-8 | cytosol | - | WP_011477449.1 | -
NADPHQR3: NADPH Quinone Reductase (Menaquinone-8) | H+ + Menaquinone 8 + Nicotinamide adenine dinucleotide phosphate - reduced → Menaquinol 8 + Nicotinamide adenine dinucleotide phosphate | cytosol | - | WP_011477571.1 | -
NADTRHD: NAD transhydrogenase | Nicotinamide adenine dinucleotide + Nicotinamide adenine dinucleotide phosphate - reduced → Nicotinamide adenine dinucleotide - reduced + Nicotinamide adenine dinucleotide phosphate | cytosol | 1.6.1.3 | WP_011476720.1 and WP_011476741.1 | -
NTRIR2x: Nitrite Reductase (NADH) | 5 H+ + 3 Nicotinamide adenine dinucleotide - reduced + Nitrite → 2 H2O + 3 Nicotinamide adenine dinucleotide + Ammonium | cytosol | 1.7.1.4 | - | -
THD2: NAD(P) transhydrogenase | Nicotinamide adenine dinucleotide - reduced [cytosol] + Nicotinamide adenine dinucleotide phosphate [cytosol] + 2 H+ [extracellular space] → 2 H+ [cytosol] + Nicotinamide adenine dinucleotide [cytosol] + Nicotinamide adenine dinucleotide phosphate - reduced [cytosol] | several | 1.6.1.1 | WP_011476720.1 and WP_011476741.1 | -
THD2pp: NAD(P) transhydrogenase (periplasm) | Nicotinamide adenine dinucleotide - reduced [cytosol] + Nicotinamide adenine dinucleotide phosphate [cytosol] + 2 H+ [periplasm] → 2 H+ [cytosol] + Nicotinamide adenine dinucleotide [cytosol] + Nicotinamide adenine dinucleotide phosphate - reduced [cytosol] | several | 1.6.1.1 | WP_011476720.1 and WP_011476741.1 | -
TRDR: Thioredoxin reductase (NADPH) | H+ + Nicotinamide adenine dinucleotide phosphate - reduced + Oxidized thioredoxin → Nicotinamide adenine dinucleotide phosphate + Reduced thioredoxin | cytosol | 1.8.1.9 | WP_011477119.1 or WP_011477643.1 or (WP_011477119.1 and WP_041804577.1) | -
DMSOR2e: Dimethyl sulfoxide reductase (Demethylmenaquinol 8) | 2-Demethylmenaquinol 8 [cytosol] + Dimethyl sulfoxide [extracellular space] → 2-Demethylmenaquinone 8 [cytosol] + Dimethyl sulfide [extracellular space] + H2O [extracellular space] | several | - | - | -
HYD3: Hydrogenase (Demethylmenaquinone-8: 2 protons) | 2-Demethylmenaquinone 8 [cytosol] + 2 H+ [cytosol] + H2 [cytosol] → 2-Demethylmenaquinol 8 [cytosol] + 2 H+ [extracellular space] | several | 1.18.99.1 | - | -